Tetrahydrofolate biosynthesis in Trema orientale

Class: Cofactor biosynthesis. Proteins placed by automatic annotation (unreviewed entries).

Sub-pathway: 2-amino-4-hydroxy-6-hydroxymethyl-7,8-dihydropteridine diphosphate from 7,8-dihydroneopterin triphosphate
Step 3 of 4: dihydroneopterin aldolase (EC 4.1.2.25). Genes: TorRG33x02_059510 (A0A2P5FKU4)
  7,8-dihydroneopterin = 6-hydroxymethyl-7,8-dihydropterin + glycolaldehyde [RHEA:10540]

Sub-pathway: 4-aminobenzoate from chorismate
Step 1 of 2: aminodeoxychorismate synthase (EC 2.6.1.85). Genes: TorRG33x02_329630 (A0A2P5B8A9)
  chorismate + L-glutamine = 4-amino-4-deoxychorismate + L-glutamate [RHEA:11672]

Sub-pathway: 7,8-dihydrofolate from 2-amino-4-hydroxy-6-hydroxymethyl-7,8-dihydropteridine diphosphate and 4-aminobenzoate
Step 1 of 2: dihydropteroate synthase (EC 2.5.1.15); 2-amino-4-hydroxy-6-hydroxymethyldihydropteridine diphosphokinase (EC 2.7.6.3). Genes: TorRG33x02_069800 (A0A2P5FHF1)
  (7,8-dihydropterin-6-yl)methyl diphosphate + 4-aminobenzoate = 7,8-dihydropteroate + diphosphate [RHEA:19949]
  6-hydroxymethyl-7,8-dihydropterin + ATP = (7,8-dihydropterin-6-yl)methyl diphosphate + AMP + H(+) [RHEA:11412]

Sub-pathway: 5,6,7,8-tetrahydrofolate from 7,8-dihydrofolate
Step 1 of 1: dihydrofolate reductase (EC 1.5.1.3); thymidylate synthase (EC 2.1.1.45). Genes: TorRG33x02_240280 (A0A2P5DVU2)
  (6S)-5,6,7,8-tetrahydrofolate + NADP(+) = 7,8-dihydrofolate + NADPH + H(+) [RHEA:15009]
  dUMP + (6R)-5,10-methylene-5,6,7,8-tetrahydrofolate = 7,8-dihydrofolate + dTMP [RHEA:12104]

Not placed at a step:
Other members. Genes: TorRG33x02_106750 (A0A2P5F6I6)
